# Protein modification > lipidation > Cys-linked prenylation > farnesyl-L-cysteine lyase (FLCY)

Organism: Spirodela polyrhiza
Source: MapMan bin assignment (PLAZA 5.0)

Genes assigned to this bin (1):
- Spipo4G0098900

Identifier: 18.3.2.2
Parent bin: Protein modification > lipidation > Cys-linked prenylation
